Organism: Mus musculus (translated from human by orthology)
Evidence: text mining, prediction, high-throughput screens or automatic expansion of pathway diagrams; not curated as such by hand

Text-mined or predicted regulation:
Transcription factors without a cited paper, each regulates transcription of [this gene product]: Cebpa, Ctcf, E2f1, Egr1, Esr1, Fos, Foxa1, Gata2, Gata3, Hnf4a, Prdm14, Sox2, Stat1, Tal1, Tfap2c [PAZAR, DoRothEA confidence D]; Cebpg, Foxj2, Hes1, Onecut1, Pax6, Sox11 [ReMap, DoRothEA confidence D]

Target: Kcnt2
Identifier: D3Z649
Protein name: Potassium channel subfamily T member 2